Pentose phosphate pathway in Dyadobacter jiangsuensis

Class: Carbohydrate degradation. Proteins placed by automatic annotation (unreviewed entries).

Sub-pathway: D-ribose 5-phosphate from D-ribulose 5-phosphate (non-oxidative stage)
Step 1 of 1: ribose-5-phosphate isomerase (EC 5.3.1.6). Genes: rpiA (CLV60_107312, A0A2P8G264)
  aldehydo-D-ribose 5-phosphate = D-ribulose 5-phosphate [RHEA:14657]

Sub-pathway: D-glyceraldehyde 3-phosphate and beta-D-fructose 6-phosphate from D-ribose 5-phosphate and D-xylulose 5-phosphate (non-oxidative stage)
Step 2 of 3: transaldolase (EC 2.2.1.2). Genes: tal (CLV60_13518, A0A2P8F7T6), tal (CLV60_106130, A0A2P8G3K5)
  D-sedoheptulose 7-phosphate + D-glyceraldehyde 3-phosphate = D-erythrose 4-phosphate + beta-D-fructose 6-phosphate [RHEA:17053]

Sub-pathway: D-ribulose 5-phosphate from D-glucose 6-phosphate (oxidative stage)
Step 1 of 3: glucose-6-phosphate dehydrogenase (NADP(+)) (EC 1.1.1.49); glucose-6-phosphate dehydrogenase [NAD(P)(+)] (EC 1.1.1.363). Genes: zwf (CLV60_1234, A0A2P8FGC4)
  D-glucose 6-phosphate + NADP(+) = 6-phospho-D-glucono-1,5-lactone + NADPH + H(+) [RHEA:15841]
Step 2 of 3: 6-phosphogluconolactonase (EC 3.1.1.31). Genes: pgl (CLV60_1235, A0A2P8FGC3)
  6-phospho-D-glucono-1,5-lactone + H2O = 6-phospho-D-gluconate + H(+) [RHEA:12556]
Step 3 of 3: phosphogluconate dehydrogenase (NADP(+)-dependent, decarboxylating) (EC 1.1.1.44). Genes: CLV60_1233 (A0A2P8FGC1)
  6-phospho-D-gluconate + NADP(+) = D-ribulose 5-phosphate + CO2 + NADPH [RHEA:10116]
